A KEGG organism pathway
Organism: Acinetobacter wanghuae (Prokaryotes > Bacteria > other Gammaproteobacteria > Acinetobacter)
Projected from a reference pathway through KEGG orthologs, so not all of it need apply to this organism.

Reaction sequence 1
1) L-Aspartate => 4-Phospho-L-aspartate. ATP + L-Aspartate <=> ADP + 4-Phospho-L-aspartate (R00480, EC 2.7.2.4). Catalysed by aspartate kinase: GFH30_08265.
2) 4-Phospho-L-aspartate => L-Aspartate 4-semialdehyde. L-Aspartate 4-semialdehyde + Orthophosphate + NADP+ <=> 4-Phospho-L-aspartate + NADPH + H+ (R02291, EC 1.2.1.11). Catalysed by aspartate-semialdehyde dehydrogenase: asd (GFH30_01875).
3) L-Aspartate 4-semialdehyde <=> L-Homoserine. L-Homoserine + NAD+ <=> L-Aspartate 4-semialdehyde + NADH + H+ (R01773, EC 1.1.1.3). Catalysed by homoserine dehydrogenase: GFH30_12170. Alternatively: L-Homoserine + NADP+ <=> L-Aspartate 4-semialdehyde + NADPH + H+ (R01775, EC 1.1.1.3). Catalysed by homoserine dehydrogenase: GFH30_12170.
4) L-Homoserine => O-Phospho-L-homoserine. ATP + L-Homoserine <=> ADP + O-Phospho-L-homoserine (R01771, EC 2.7.1.39). Catalysed by phosphoserine / homoserine phosphotransferase: thrH (GFH30_03520); homoserine kinase type II: GFH30_01055.
5) O-Phospho-L-homoserine => L-Threonine. O-Phospho-L-homoserine + H2O <=> L-Threonine + Orthophosphate (R01466, EC 4.2.3.1). Catalysed by threonine synthase: GFH30_12175.

Reaction sequence 2
1) 3-Phospho-D-glycerate <=> 3-Phosphonooxypyruvate. 3-Phospho-D-glycerate + NAD+ <=> 3-Phosphonooxypyruvate + NADH + H+ (R01513, EC 1.1.1.95). Catalysed by D-3-phosphoglycerate dehydrogenase / 2-oxoglutarate reductase: serA (GFH30_11585).
2) 3-Phosphonooxypyruvate <=> O-Phospho-L-serine. O-Phospho-L-serine + 2-Oxoglutarate <=> 3-Phosphonooxypyruvate + L-Glutamate (R04173, EC 2.6.1.52). Catalysed by phosphoserine aminotransferase: serC (GFH30_09070).
3) O-Phospho-L-serine => L-Serine. O-Phospho-L-serine + H2O <=> L-Serine + Orthophosphate (R00582, EC 3.1.3.3). Catalysed by phosphoserine phosphatase: serB (GFH30_00330); phosphoserine / homoserine phosphotransferase: thrH.

Further reactions
L-Aspartate 4-semialdehyde => L-2,4-Diaminobutanoate. L-Glutamate + L-Aspartate 4-semialdehyde <=> 2-Oxoglutarate + L-2,4-Diaminobutanoate (R06977, EC 2.6.1.76). Catalysed by diaminobutyrate-2-oxoglutarate transaminase: GFH30_04715.
Glycine <=> L-Serine. 5,10-Methylenetetrahydrofolate + Glycine + H2O <=> Tetrahydrofolate + L-Serine (R00945, EC 2.1.2.1). Catalysed by glycine hydroxymethyltransferase: GFH30_08445.
L-Serine => Pyruvate. L-Serine <=> Pyruvate + Ammonia (R00220, EC 4.3.1.19). Catalysed by threonine dehydratase: ilvA (GFH30_06110).
Dihydrolipoylprotein => Lipoylprotein. Dihydrolipoylprotein + NAD+ <=> Lipoylprotein + NADH + H+ (R03815, EC 1.8.1.4). Catalysed by dihydrolipoyl dehydrogenase: lpdA (GFH30_03890), GFH30_10950.
L-2,4-Diaminobutanoate => 1,3-Diaminopropane. L-2,4-Diaminobutanoate <=> 1,3-Diaminopropane + CO2 (R07650, EC 4.1.1.86). Catalysed by L-2,4-diaminobutyrate decarboxylase: GFH30_04720.
L-Threonine => 2-Oxobutanoate. L-Threonine <=> 2-Oxobutanoate + Ammonia (R00996, EC 4.3.1.19). Catalysed by threonine dehydratase: ilvA.
L-Serine => Phosphatidylserine. CDP-diacylglycerol + L-Serine <=> CMP + Phosphatidylserine (R01800, EC 2.7.8.8). Catalysed by CDP-diacylglycerol---serine O-phosphatidyltransferase: pssA (GFH30_10990).
L-Serine => L-Tryptophan. L-Serine + Indoleglycerol phosphate <=> L-Tryptophan + D-Glyceraldehyde 3-phosphate + H2O (R02722, EC 4.2.1.20). Catalysed by tryptophan synthase alpha chain: GFH30_10645; tryptophan synthase beta chain: trpB (GFH30_10675), trpB (GFH30_07045).
D-Glycerate <=> Hydroxypyruvate. D-Glycerate + NAD+ <=> Hydroxypyruvate + NADH + H+ (R01388, EC 1.1.1.29, 1.1.1.81). Catalysed by glycerate dehydrogenase: GFH30_01610; glyoxylate/hydroxypyruvate/2-ketogluconate reductase: GFH30_05210.
D-Glycerate <=> Hydroxypyruvate. D-Glycerate + NADP+ <=> Hydroxypyruvate + NADPH + H+ (R01392, EC 1.1.1.79, 1.1.1.81). Catalysed by glyoxylate/hydroxypyruvate/2-ketogluconate reductase: GFH30_05210.

Other genes on the map
gcvH (GFH30_06755): glycine cleavage system protein GcvH [K02437]

This pathway is Glycine, serine and threonine metabolism - Acinetobacter wanghuae.
KEGG pathway awg00260
Class: Metabolism > Amino acid metabolism

Modules complete in this genome
Serine biosynthesis, glycerate-3P => serine (M00020)
Threonine biosynthesis, aspartate => homoserine => threonine (M00018)
